# Folate biosynthesis - Candidatus Accumulibacter cognatus
KEGG pathway acog00790
Organism: Candidatus Accumulibacter cognatus (Prokaryotes > Bacteria > Betaproteobacteria > Accumulibacter)
The steps and any description are KEGG's general ones. This genome's genes are matched to them by orthology.
Only part of this genome's gene assignments is listed here.
Class: Metabolism > Metabolism of cofactors and vitamins

[PreQ1 biosynthesis, GTP => 7-Aminomethyl-7-deazaguanine (module M00988, complete in this genome)]
1) GTP => Formamidopyrimidine nucleoside triphosphate. GTP + H2O <=> Formamidopyrimidine nucleoside triphosphate (R00428, EC 3.5.4.16). Catalysed by GTP cyclohydrolase IA: folE (HWD57_20655).
2) Formamidopyrimidine nucleoside triphosphate => 2,5-Diaminopyrimidine nucleoside triphosphate. Formamidopyrimidine nucleoside triphosphate + H2O <=> 2,5-Diaminopyrimidine nucleoside triphosphate + Formate (R05046, EC 3.5.4.16). Catalysed by GTP cyclohydrolase IA: folE.
3) 2,5-Diaminopyrimidine nucleoside triphosphate <=> 2,5-Diamino-6-(5'-triphosphoryl-3',4'-trihydroxy-2'-oxopentyl)-amino-4-oxopyrimidine (R05048, EC 3.5.4.16). Catalysed by GTP cyclohydrolase IA: folE.
4) 2,5-Diamino-6-(5'-triphosphoryl-3',4'-trihydroxy-2'-oxopentyl)-amino-4-oxopyrimidine => 7,8-Dihydroneopterin 3'-triphosphate. 7,8-Dihydroneopterin 3'-triphosphate + H2O <=> 2,5-Diamino-6-(5'-triphosphoryl-3',4'-trihydroxy-2'-oxopentyl)-amino-4-oxopyrimidine (R04639, EC 3.5.4.16). Catalysed by GTP cyclohydrolase IA: folE.
5) 7,8-Dihydroneopterin 3'-triphosphate => 6-Carboxy-5,6,7,8-tetrahydropterin. 7,8-Dihydroneopterin 3'-triphosphate + H2O <=> 6-Carboxy-5,6,7,8-tetrahydropterin + Acetaldehyde + Triphosphate (R09959, EC 4.1.2.50). Catalysed by 6-pyruvoyltetrahydropterin/6-carboxytetrahydropterin synthase: queD (HWD57_11120).
6) 6-Carboxy-5,6,7,8-tetrahydropterin => 7-Carboxy-7-carbaguanine. 6-Carboxy-5,6,7,8-tetrahydropterin <=> 7-Carboxy-7-carbaguanine + Ammonia (R10002, EC 4.3.99.3). Catalysed by 7-carboxy-7-deazaguanine synthase: queE (HWD57_04005).
7) 7-Carboxy-7-carbaguanine => 7-Cyano-7-carbaguanine. 2 ATP + Ammonia + 7-Carboxy-7-carbaguanine <=> 2 AMP + 2 Diphosphate + 7-Cyano-7-carbaguanine (R09978, EC 6.3.4.20). Catalysed by 7-cyano-7-deazaguanine synthase: queC (HWD57_03995).
8) 7-Cyano-7-carbaguanine => 7-Aminomethyl-7-carbaguanine. 7-Aminomethyl-7-carbaguanine + 2 NADP+ <=> 7-Cyano-7-carbaguanine + 2 NADPH + 2 H+ (R07605, EC 1.7.1.13). Catalysed by 7-cyano-7-deazaguanine reductase: queF (HWD57_11180).

[Tetrahydrofolate biosynthesis, GTP => THF (module M00126, partly present)]
1) GTP => Formamidopyrimidine nucleoside triphosphate. Reaction R00428 (folE), as in step 1 of module M00988.
2) Formamidopyrimidine nucleoside triphosphate => 2,5-Diaminopyrimidine nucleoside triphosphate. Reaction R05046 (folE), as in step 2 of module M00988.
3) 2,5-Diaminopyrimidine nucleoside triphosphate => 2,5-Diamino-6-(5'-triphosphoryl-3',4'-trihydroxy-2'-oxopentyl)-amino-4-oxopyrimidine. Reaction R05048 (folE), as in step 3 of module M00988.
4) 2,5-Diamino-6-(5'-triphosphoryl-3',4'-trihydroxy-2'-oxopentyl)-amino-4-oxopyrimidine => 7,8-Dihydroneopterin 3'-triphosphate. Reaction R04639 (folE), as in step 4 of module M00988.
5) 7,8-Dihydroneopterin 3'-triphosphate => Dihydroneopterin phosphate. 7,8-Dihydroneopterin 3'-triphosphate + H2O <=> Dihydroneopterin phosphate + Diphosphate (R04638, EC 3.6.1.67). Catalysed by dihydroneopterin triphosphate diphosphatase: nudB (HWD57_02980).
6) Dihydroneopterin phosphate => 7,8-Dihydroneopterin. Reaction R04621.
7) 7,8-Dihydroneopterin => 6-(Hydroxymethyl)-7,8-dihydropterin. Reaction R03504.
8) 6-(Hydroxymethyl)-7,8-dihydropterin => 6-Hydroxymethyl-7,8-dihydropterin diphosphate. ATP + 6-(Hydroxymethyl)-7,8-dihydropterin <=> AMP + 6-Hydroxymethyl-7,8-dihydropterin diphosphate (R03503, EC 2.7.6.3). Catalysed by 2-amino-4-hydroxy-6-hydroxymethyldihydropteridine diphosphokinase: folK (HWD57_17280).
9) From the product of step 7: 6-(Hydroxymethyl)-7,8-dihydropterin => Dihydropteroate. 6-(Hydroxymethyl)-7,8-dihydropterin + 4-Aminobenzoate <=> Dihydropteroate + H2O (R03066, EC 2.5.1.15). Catalysed by dihydropteroate synthase: folP (HWD57_05220).
10) From the product of step 8: 6-Hydroxymethyl-7,8-dihydropterin diphosphate => Dihydropteroate. 6-Hydroxymethyl-7,8-dihydropterin diphosphate + 4-Aminobenzoate <=> Diphosphate + Dihydropteroate (R03067, EC 2.5.1.15). Catalysed by dihydropteroate synthase: folP.
11) Dihydropteroate => Dihydrofolate. ATP + Dihydropteroate + L-Glutamate <=> ADP + Orthophosphate + Dihydrofolate (R02237, EC 6.3.2.12, 6.3.2.17). Catalysed by dihydrofolate synthase / folylpolyglutamate synthase: folC (HWD57_01090).
12) Dihydrofolate <=> Tetrahydrofolate. Reaction R00936 or R00939.

[Molybdenum cofactor biosynthesis, GTP => molybdenum cofactor (module M00880, partly present)]
1) GTP => (8S)-3',8-Cyclo-7,8-dihydroguanosine 5'-triphosphate. GTP + S-Adenosyl-L-methionine + Reduced acceptor <=> (8S)-3',8-Cyclo-7,8-dihydroguanosine 5'-triphosphate + 5'-Deoxyadenosine + L-Methionine + Acceptor (R09394, EC 4.1.99.22). Catalysed by GTP 3',8-cyclase: moaA (HWD57_09930).
2) (8S)-3',8-Cyclo-7,8-dihydroguanosine 5'-triphosphate => Precursor Z. (8S)-3',8-Cyclo-7,8-dihydroguanosine 5'-triphosphate + H2O <=> Precursor Z + Diphosphate (R11372, EC 4.6.1.17). Catalysed by cyclic pyranopterin monophosphate synthase: moaC (HWD57_18930).
3) Precursor Z => Molybdopterin. Precursor Z + 2 Thiocarboxy-[sulfur-carrier protein] <=> Molybdopterin + 2 Sulfur-carrier protein (R09395, EC 2.8.1.12). Catalysed by molybdopterin synthase catalytic subunit: moaE (HWD57_21340).
4) Molybdopterin => Adenylated molybdopterin. ATP + Molybdopterin <=> Diphosphate + Adenylated molybdopterin (R09726, EC 2.7.7.75). Catalysed by molybdopterin adenylyltransferase: mog (HWD57_08815).
5) Adenylated molybdopterin => Molybdoenzyme molybdenum cofactor. Reaction R09735.

[Further reactions]
- 7,8-Dihydroneopterin 3'-triphosphate => 6-Pyruvoyltetrahydropterin. 7,8-Dihydroneopterin 3'-triphosphate <=> 6-Pyruvoyltetrahydropterin + Triphosphate (R04286, EC 4.2.3.12). Catalysed by 6-pyruvoyltetrahydropterin/6-carboxytetrahydropterin synthase: queD.
- Tetrahydrofolate <=> THF-L-glutamate. ATP + Tetrahydrofolate + L-Glutamate <=> ADP + Orthophosphate + THF-L-glutamate (R00942, EC 6.3.2.17). Catalysed by dihydrofolate synthase / folylpolyglutamate synthase: folC.
- Molybdoenzyme molybdenum cofactor => Guanylyl molybdenum cofactor. Molybdoenzyme molybdenum cofactor + GTP <=> Guanylyl molybdenum cofactor + Diphosphate (R11581, EC 2.7.7.77). Catalysed by molybdenum cofactor guanylyltransferase: mobA (HWD57_10785).
- Chorismate => 4-Amino-4-deoxychorismate. Chorismate + L-Glutamine <=> 4-Amino-4-deoxychorismate + L-Glutamate (R01716, EC 2.6.1.85). Catalysed by para-aminobenzoate synthetase / 4-amino-4-deoxychorismate lyase: pabB (HWD57_18945).
- 4-Amino-4-deoxychorismate => 4-Aminobenzoate. 4-Amino-4-deoxychorismate <=> 4-Aminobenzoate + Pyruvate (R05553, EC 4.1.3.38). Catalysed by para-aminobenzoate synthetase / 4-amino-4-deoxychorismate lyase: pabB.
- THF-polyglutamate <=> THF-polyglutamate. ATP + THF-polyglutamate(n) + L-Glutamate <=> ADP + Orthophosphate + THF-polyglutamate(n+1) (R04241, EC 6.3.2.17). Catalysed by dihydrofolate synthase / folylpolyglutamate synthase: folC.

[Modules complete in this genome]
- PreQ1 biosynthesis, GTP => 7-Aminomethyl-7-deazaguanine (M00988)
